Pathway: Fructose and mannose metabolism - Beggiatoa leptomitoformis
KEGG pathway blep00051
Organism: Beggiatoa leptomitoformis (Prokaryotes > Bacteria > other Gammaproteobacteria > Beggiatoa)
Projected from a reference pathway through KEGG orthologs, so not all of it need apply to this organism.
Class: Metabolism > Carbohydrate metabolism

## Reactions
  D-Mannose 6-phosphate <=> D-Mannose 1-phosphate (R01818, EC 5.4.2.8). Catalysed by phosphomannomutase / phosphoglucomutase: AL038_13675.
  D-Fructose 6-phosphate => D-Fructose 1,6-bisphosphate. ATP + D-Fructose 6-phosphate <=> ADP + D-Fructose 1,6-bisphosphate (R00756, EC 2.7.1.11). Catalysed by ATP-dependent phosphofructokinase / diphosphate-dependent phosphofructokinase: AL038_13745.
  D-Fructose 6-phosphate <=> D-Fructose 1,6-bisphosphate. Diphosphate + D-Fructose 6-phosphate <=> Orthophosphate + D-Fructose 1,6-bisphosphate (R00764, EC 2.7.1.90). Catalysed by ATP-dependent phosphofructokinase / diphosphate-dependent phosphofructokinase: AL038_13745.
  D-Fructose 1,6-bisphosphate <=> D-Glyceraldehyde 3-phosphate. D-Fructose 1,6-bisphosphate <=> Glycerone phosphate + D-Glyceraldehyde 3-phosphate (R01068, EC 4.1.2.13). Catalysed by fructose-bisphosphate aldolase, class II: AL038_01475; fructose-bisphosphate aldolase, class I: AL038_16205.
  D-Glyceraldehyde 3-phosphate <=> Glycerone phosphate (R01015, EC 5.3.1.1). Catalysed by triosephosphate isomerase (TIM): AL038_02815.
  D-Fructose 1-phosphate <=> Glycerone phosphate + D-Glyceraldehyde (R02568, EC 4.1.2.13). Catalysed by fructose-bisphosphate aldolase, class II: AL038_01475; fructose-bisphosphate aldolase, class I: AL038_16205.
  D-Mannose => D-Mannose 6-phosphate. Protein N(pi)-phospho-L-histidine + D-Mannose <=> Protein histidine + D-Mannose 6-phosphate (R02630, EC 2.7.1.191). Catalysed by mannose PTS system EIIA component: AL038_17460.
  L-Fuculose 1-phosphate => (S)-Lactaldehyde + Glycerone phosphate. L-Fuculose 1-phosphate <=> Glycerone phosphate + (S)-Lactaldehyde (R02262, EC 4.1.2.17). Catalysed by L-fuculose-phosphate aldolase: AL038_08415.
